Organism: Conexibacter woesei DSM 14684, genome GCF_000025265.1 (Actinomycetota); 1 of 2 orthologous groups of one pathway present.

- AsnB, Asparagine synthetase B (glutamine-hydrolyzing) (COG0367; EC 6.3.5.4): CWOE_RS26590 (WP_012936755.1, 629 aa), CWOE_RS26685 (WP_012936775.1, 657 aa)
  L-aspartate + L-glutamine + ATP + H2O = L-asparagine + L-glutamate + AMP + diphosphate + H(+)
Not found in this genome: AsnA (COG2502)

Pathway or system: Asparagine biosynthesis.
